XMP biosynthesis via salvage pathway in Brevibacillus invocatus

Class: Purine metabolism. Proteins placed by automatic annotation (unreviewed entries).

Sub-pathway: XMP from xanthine
Step 1 of 1: xanthine phosphoribosyltransferase (EC 2.4.2.22). Genes: xpt (EDM52_09465, A0A3M8CGP5)
  XMP + diphosphate = xanthine + 5-phospho-alpha-D-ribose 1-diphosphate [RHEA:10800]
